Agmatine biosynthesis in Petrimonas mucosa

Class: Amine and polyamine biosynthesis. Proteins placed by automatic annotation (unreviewed entries).

Sub-pathway: agmatine from L-arginine
Step 1 of 1: arginine decarboxylase (EC 4.1.1.19). Genes: speA (ING2E5A_1755, A0A1G4G7S8)
  L-arginine + H(+) = agmatine + CO2 [RHEA:17641]
